A KEGG organism pathway
Organism: Neisseria sp. KEM232 (Prokaryotes > Bacteria > Betaproteobacteria > Neisseria)
Projected from a reference pathway through KEGG orthologs, so not all of it need apply to this organism.

[Reactions]
  5-Oxopentanoate <=> Glutarate. 5-Oxopentanoate + NAD+ + H2O <=> Glutarate + NADH + H+ (R02401, EC 1.2.1.20). Catalysed by succinate-semialdehyde dehydrogenase / glutarate-semialdehyde dehydrogenase: gabD (CGZ77_03085).
  [Dihydrolipoyllysine-residue succinyltransferase] S-glutaryldihydrolipoyllysine => Glutaryl-CoA. Glutaryl-CoA + Enzyme N6-(dihydrolipoyl)lysine <=> CoA + [Dihydrolipoyllysine-residue succinyltransferase] S-glutaryldihydrolipoyllysine (R02571, EC 2.3.1.61). Catalysed by 2-oxoglutarate dehydrogenase E2 component (dihydrolipoamide succinyltransferase): CGZ77_06490.
  Enzyme N6-(dihydrolipoyl)lysine => Enzyme N6-(lipoyl)lysine. Enzyme N6-(dihydrolipoyl)lysine + NAD+ <=> Enzyme N6-(lipoyl)lysine + NADH + H+ (R07618, EC 1.8.1.4). Catalysed by dihydrolipoyl dehydrogenase: lpdA (CGZ77_11690), lpdA (CGZ77_06485), CGZ77_10060.
  4-Trimethylammoniobutanal => 4-Trimethylammoniobutanoate. 4-Trimethylammoniobutanal + NAD+ + H2O <=> 4-Trimethylammoniobutanoate + NADH + H+ (R03283, EC 1.2.1.3). Catalysed by aldehyde dehydrogenase (NAD+): CGZ77_04935.

Name of this pathway: Lysine degradation - Neisseria sp. KEM232
KEGG pathway nek00310
Class: Metabolism > Amino acid metabolism
